Organism: Coniosporium apollinis CBS 100218. Proteins placed by automatic annotation (unreviewed entries).

Other members. Genes: W97_02355 (R7YMQ2)

Pathway: 7,8-dihydroneopterin triphosphate biosynthesis (cofactor biosynthesis) in Coniosporium apollinis CBS 100218.
